A KEGG organism pathway
Organism: Rickettsia montanensis (Prokaryotes > Bacteria > Alphaproteobacteria > Rickettsia)
Genes are placed on KEGG's reference pathway by orthology. The organism may not use every step.

Reaction sequence 1:
(1) (S)-Malate <=> Pyruvate + CO2. (S)-Malate + NADP+ <=> Pyruvate + CO2 + NADPH + H+ (R00216, EC 1.1.1.40). Catalysed by malate dehydrogenase (oxaloacetate-decarboxylating)(NADP+): MCI_06760.
(2) Pyruvate => Phosphoenolpyruvate. ATP + Pyruvate + Orthophosphate <=> AMP + Phosphoenolpyruvate + Diphosphate (R00206, EC 2.7.9.1). Catalysed by pyruvate, orthophosphate dikinase: MCI_00490.

Further reactions:
- D-Ribose 5-phosphate <=> D-Ribulose 5-phosphate (R01056, EC 5.3.1.6). Catalysed by ribose 5-phosphate isomerase B: MCI_06190.
- Oxaloacetate => (S)-Malate. (S)-Malate + NAD+ <=> Oxaloacetate + NADH + H+ (R00342, EC 1.1.1.37). Catalysed by malate dehydrogenase: MCI_06790.

Name of this pathway: Carbon fixation in photosynthetic organisms - Rickettsia montanensis
KEGG pathway rmo00710
Class: Metabolism > Energy metabolism

Modules complete in this genome:
- CAM (Crassulacean acid metabolism), light (M00169)
